A KEGG organism pathway
Organism: Mycolicibacterium mageritense (Prokaryotes > Bacteria > Actinomycetota > Mycolicibacterium)
Derived from the reference map by orthology, which does not show that the pathway is active here.

## Genes
- MMAGJ_30350: hypothetical protein [K02424]
- rpoD (MMAGJ_58030): RNA polymerase primary sigma factor [K03086]

This pathway is Flagellar assembly - Mycolicibacterium mageritense.
KEGG pathway mmat02040
Class: Cellular Processes > Cell motility
